Organism: Rattus norvegicus (translated from human by orthology)

Regulation collected from pathway and interaction resources:
1. A0A0G2JSI8 regulates transcription of [this gene product] [HTRIdb; PMID 20610535]
2. E2f4 regulates transcription of [this gene product] [HTRIdb, JASPAR, PAZAR, DoRothEA confidence C; PMID 17531812]

Target: Opn3
Identifier: D3ZFS1